Isopentenyl diphosphate biosynthesis via mevalonate pathway in Natronorubrum tibetense GA33

Class: Isoprenoid biosynthesis. Proteins placed by automatic annotation (unreviewed entries).

Sub-pathway: isopentenyl diphosphate from (R)-mevalonate
Step 1 of 3: mevalonate kinase (EC 2.7.1.36). Genes: mvk (C496_04212, L9W6Y2)
  (R)-mevalonate + ATP = (R)-5-phosphomevalonate + ADP + H(+) [RHEA:17065]
